Organism: Brassica oleracea
Source: MapMan bin assignment (PLAZA 5.0)

SOS (Salt Overly Sensitive) signalling pathway (10):
BolC1t00547H BolC2t12108H BolC3t19345H BolC3t20981H BolC4t26053H BolC4t26251H BolC5t30005H BolC7t44877H BolC7t46389H BolC9t55917H

Gibberellin-abscisic acid signalling pathways crosstalk (7):
BolC2t08328H BolC3t17757H BolC5t35002H BolC7t41486H BolC7t43758H BolC9t55897H BolC9t58804H

MapMan bin: External stimuli response > salinity
Identifier: 26.6
Parent bin: External stimuli response
Child terms with annotated genes: External stimuli response > salinity > SOS (Salt Overly Sensitive) signalling pathway (10); External stimuli response > salinity > gibberellin-abscisic acid signalling pathways crosstalk (7)
